Pathway: Citrate cycle (TCA cycle) - Xanthomonas sp. SS
KEGG pathway xas00020
Organism: Xanthomonas sp. SS (Prokaryotes > Bacteria > other Gammaproteobacteria > Xanthomonas)
The steps and any description are KEGG's general ones. This genome's genes are matched to them by orthology.
Class: Metabolism > Carbohydrate metabolism

The citrate cycle (TCA cycle, Krebs cycle) is an important aerobic pathway for the final steps of the oxidation of carbohydrates and fatty acids. The cycle starts with acetyl-CoA, the activated form of acetate, derived from glycolysis and pyruvate oxidation for carbohydrates and from beta oxidation of fatty acids. The two-carbon acetyl group in acetyl-CoA is transferred to the four-carbon compound of oxaloacetate to form the six-carbon compound of citrate. In a series of reactions two carbons in citrate are oxidized to CO2 and the reaction pathway supplies NADH for use in the oxidative phosphorylation and other metabolic processes. The pathway also supplies important precursor metabolites including 2-oxoglutarate. At the end of the cycle the remaining four-carbon part is transformed back to oxaloacetate. According to the genome sequence data, many organisms seem to lack genes for the full cycle, but contain genes for specific segments.

Citrate cycle (TCA cycle, Krebs cycle) (module M00009, complete in this genome)
(1) Acetyl-CoA + Oxaloacetate <=> Citrate. Citrate + CoA <=> Acetyl-CoA + H2O + Oxaloacetate (R00351, EC 2.3.3.1, 2.3.3.5). Catalysed by citrate synthase: gltA (HEP74_00904), HEP74_03042; 2-methylcitrate synthase: HEP74_03039.
(2) Citrate <=> Isocitrate. Citrate <=> cis-Aconitate + H2O (R01325, EC 4.2.1.3). Catalysed by aconitate hydratase: acnA (HEP74_02222); aconitate hydratase 2 / 2-methylisocitrate dehydratase: acnB (HEP74_02219). Then: Isocitrate <=> cis-Aconitate + H2O (R01900, EC 4.2.1.3). Catalysed by aconitate hydratase: acnA; aconitate hydratase 2 / 2-methylisocitrate dehydratase: acnB. Alternatively: Citrate <=> Isocitrate (R01324, EC 4.2.1.3). Catalysed by aconitate hydratase: acnA; aconitate hydratase 2 / 2-methylisocitrate dehydratase: acnB.
(3) Isocitrate => 2-Oxoglutarate. Isocitrate + NADP+ <=> Oxalosuccinate + NADPH + H+ (R01899, EC 1.1.1.42). Catalysed by isocitrate dehydrogenase: HEP74_00544. Then: Oxalosuccinate <=> 2-Oxoglutarate + CO2 (R00268, EC 1.1.1.42). Catalysed by isocitrate dehydrogenase: HEP74_00544. Alternatively: Isocitrate + NADP+ <=> 2-Oxoglutarate + CO2 + NADPH + H+ (R00267, EC 1.1.1.42). Catalysed by isocitrate dehydrogenase: HEP74_00544. Alternatively: Isocitrate + NAD+ <=> 2-Oxoglutarate + CO2 + NADH + H+ (R00709, EC 1.1.1.41). Catalysed by isocitrate dehydrogenase (NAD+): icd (HEP74_03114).
(4) 2-Oxoglutarate + Enzyme N6-(lipoyl)lysine => [Dihydrolipoyllysine-residue succinyltransferase] S-succinyldihydrolipoyllysine. 2-Oxoglutarate + Thiamin diphosphate <=> 3-Carboxy-1-hydroxypropyl-ThPP + CO2 (R00621, EC 1.2.4.2). Catalysed by 2-oxoglutarate dehydrogenase E1 component: HEP74_01834. Then: 3-Carboxy-1-hydroxypropyl-ThPP + Enzyme N6-(lipoyl)lysine <=> [Dihydrolipoyllysine-residue succinyltransferase] S-succinyldihydrolipoyllysine + Thiamin diphosphate (R03316, EC 1.2.4.2). Catalysed by 2-oxoglutarate dehydrogenase E1 component: HEP74_01834. Alternatively: 2-Oxoglutarate + Enzyme N6-(lipoyl)lysine <=> [Dihydrolipoyllysine-residue succinyltransferase] S-succinyldihydrolipoyllysine + CO2 (R01700, EC 1.2.4.2). Catalysed by 2-oxoglutarate dehydrogenase E1 component: HEP74_01834.
(5) [Dihydrolipoyllysine-residue succinyltransferase] S-succinyldihydrolipoyllysine <=> Succinyl-CoA + Enzyme N6-(dihydrolipoyl)lysine. Succinyl-CoA + Enzyme N6-(dihydrolipoyl)lysine <=> CoA + [Dihydrolipoyllysine-residue succinyltransferase] S-succinyldihydrolipoyllysine (R02570, EC 2.3.1.61). Catalysed by 2-oxoglutarate dehydrogenase E2 component (dihydrolipoamide succinyltransferase): HEP74_01833.
(6) Enzyme N6-(dihydrolipoyl)lysine <=> Enzyme N6-(lipoyl)lysine. Enzyme N6-(dihydrolipoyl)lysine + NAD+ <=> Enzyme N6-(lipoyl)lysine + NADH + H+ (R07618, EC 1.8.1.4). Catalysed by dihydrolipoyl dehydrogenase: HEP74_01832, lpdA (HEP74_03614).
(7) Succinyl-CoA <=> Succinate. ATP + Succinate + CoA <=> ADP + Orthophosphate + Succinyl-CoA (R00405, EC 6.2.1.5). Catalysed by succinyl-CoA synthetase alpha subunit: sucD (HEP74_01043); succinyl-CoA synthetase beta subunit: HEP74_01042. Alternatively: Succinyl-CoA + Acetate <=> Acetyl-CoA + Succinate (R10343, EC 2.8.3.18). Catalysed by succinyl-CoA:acetate CoA-transferase: HEP74_03751.
(8) Succinate <=> Fumarate. Quinone + Succinate <=> Hydroquinone + Fumarate (R02164, EC 1.3.5.1). Catalysed by succinate dehydrogenase flavoprotein subunit: sdhA (HEP74_02444); succinate dehydrogenase iron-sulfur subunit: sdhB (HEP74_02443); succinate dehydrogenase cytochrome b subunit: HEP74_02446; succinate dehydrogenase membrane anchor subunit: HEP74_02445.
(9) Fumarate <=> (S)-Malate. (S)-Malate <=> Fumarate + H2O (R01082, EC 4.2.1.2). Catalysed by fumarate hydratase, class I: fumB (HEP74_01771); fumarate hydratase, class II: aspA (HEP74_01841).
(10) (S)-Malate <=> Oxaloacetate. (S)-Malate + NAD+ <=> Oxaloacetate + NADH + H+ (R00342, EC 1.1.1.37). Catalysed by malate dehydrogenase: mdh (HEP74_03164).

Pyruvate oxidation, pyruvate => acetyl-CoA (module M00307, complete in this genome)
(1) Pyruvate + Thiamin diphosphate => 2-(alpha-Hydroxyethyl)thiamine diphosphate. Pyruvate + Thiamin diphosphate <=> 2-(alpha-Hydroxyethyl)thiamine diphosphate + CO2 (R00014, EC 1.2.4.1). Catalysed by pyruvate dehydrogenase E1 component: HEP74_03732.
(2) 2-(alpha-Hydroxyethyl)thiamine diphosphate + Enzyme N6-(lipoyl)lysine <=> [Dihydrolipoyllysine-residue acetyltransferase] S-acetyldihydrolipoyllysine + Thiamin diphosphate (R03270, EC 1.2.4.1). Catalysed by pyruvate dehydrogenase E1 component: HEP74_03732.
(3) [Dihydrolipoyllysine-residue acetyltransferase] S-acetyldihydrolipoyllysine <=> Acetyl-CoA + Enzyme N6-(dihydrolipoyl)lysine. Acetyl-CoA + Enzyme N6-(dihydrolipoyl)lysine <=> CoA + [Dihydrolipoyllysine-residue acetyltransferase] S-acetyldihydrolipoyllysine (R02569, EC 2.3.1.12). Catalysed by pyruvate dehydrogenase E2 component (dihydrolipoyllysine-residue acetyltransferase): HEP74_03615.
* Alternative to steps 1-3: Pyruvate => Acetyl-CoA. Pyruvate + CoA + NAD+ <=> Acetyl-CoA + CO2 + NADH + H+ (R00209, EC 1.2.1.104). Catalysed by pyruvate dehydrogenase E1 component: HEP74_03732; dihydrolipoyl dehydrogenase: HEP74_01832, lpdA; pyruvate dehydrogenase E2 component (dihydrolipoyllysine-residue acetyltransferase): HEP74_03615.
(4) Enzyme N6-(dihydrolipoyl)lysine <=> Enzyme N6-(lipoyl)lysine. Reaction R07618 (HEP74_01832, lpdA), as in step 6 of module M00009.

Compounds on the reference map, across all species
Pyruvate; Acetyl-CoA; 2-Oxoglutarate; Oxaloacetate; Succinate; Thiamin diphosphate; Phosphoenolpyruvate; Succinyl-CoA; Fumarate; (S)-Malate; Citrate; Isocitrate; cis-Aconitate; 2-(alpha-Hydroxyethyl)thiamine diphosphate; Oxalosuccinate; 3-Carboxy-1-hydroxypropyl-ThPP; Enzyme N6-(lipoyl)lysine; Enzyme N6-(dihydrolipoyl)lysine; [Dihydrolipoyllysine-residue succinyltransferase] S-succinyldihydrolipoyllysine; [Dihydrolipoyllysine-residue acetyltransferase] S-acetyldihydrolipoyllysine

Modules complete in this genome
* Citrate cycle, first carbon oxidation, oxaloacetate => 2-oxoglutarate (M00010)
* Citrate cycle, second carbon oxidation, 2-oxoglutarate => oxaloacetate (M00011)
* Citrate cycle (TCA cycle, Krebs cycle) (M00009)
* Pyruvate oxidation, pyruvate => acetyl-CoA (M00307)
* Methylcitrate cycle (M00982)

Related pathways
* Glycolysis / Gluconeogenesis; Ascorbate and aldarate metabolism; Fatty acid biosynthesis; Fatty acid degradation; Oxidative phosphorylation; Arginine biosynthesis; Alanine, aspartate and glutamate metabolism; Valine, leucine and isoleucine degradation; Tyrosine metabolism; D-Amino acid metabolism; Glyoxylate and dicarboxylate metabolism
